Organism: Tarenaya hassleriana
Source: MapMan bin assignment (PLAZA 5.0)

Genes assigned to this bin (3):
- THA.LOC104824002
- THA.LOC104805298
- THA.LOC104825657

MapMan bin: Protein modification > phosphorylation > TKL protein kinase superfamily > RLCK-IX receptor-like protein kinase families > receptor-like protein kinase (RLCK-IXa)
Identifier: 18.4.1.39.1
Parent bin: Protein modification > phosphorylation > TKL protein kinase superfamily > RLCK-IX receptor-like protein kinase families
